Path2Models BMID000000140961: Chlorocyclohexane and chlorobenzene degradation
Organism: Burkholderia multivorans (strain ATCC 17616 / 249)
26 reactions and 33 genes.
The model assigns no subsystems; reactions are grouped by the KEGG pathway of their KEGG reaction, so a group may be only a fragment of its pathway. Arrows are two-way because the pipeline did not curate directions.

1. 4-carboxymethylenebut-2-en-4-olide lactonohydrolase, EC 3.1.1.45
   H2O + trans-dienelactone <=> H(+) + maleylacetate  (intracellular)
   Genes: Bmul_0184 or Bmul_4825 or Bmul_5328 or MetaCyc_GIYO_4212_MONOMER or MetaCyc_GIYO_2877_MONOMER or MetaCyc_GIYO_3689_MONOMER or MetaCyc_GIYO_3078_MONOMER or MetaCyc_GIYO_5359_MONOMER

2. 4-Carboxymethylenebut-2-en-4-olide lactonohydrolase, EC 3.1.1.45
   H2O + 4-carboxylatomethylenebut-2-en-4-olide <=> H(+) + maleylacetate  (intracellular)
   Genes: Bmul_0184 or Bmul_4825 or Bmul_5328 or MetaCyc_GIYO_4212_MONOMER or MetaCyc_GIYO_2877_MONOMER or MetaCyc_GIYO_3689_MONOMER or MetaCyc_GIYO_3078_MONOMER or MetaCyc_GIYO_5359_MONOMER

3. R05355, EC 1.3.1.32
   Cl(-) + maleylacetate + NAD(+) <=> NADH(2-) + 2-chloromaleylacetate  (intracellular)
   Genes: MetaCyc_GIYO_5462_MONOMER

4. R05511, EC 3.1.1.45
   H2O + cis-2-chloro-4-carboxylatomethylenebut-2-en-1,4-olide <=> H(+) + 2-chloromaleylacetate  (intracellular)
   Genes: Bmul_0184 or Bmul_4825 or Bmul_5328

5. R05408, EC 1.13.11.-
   H2O + 2,6-dichloro-p-hydroquinone + dioxygen <=> 2 H(+) + 2-chloromaleylacetate + Cl(-)  (intracellular)

6. Chloroacetic acid halidohydrolase, EC 3.8.1.10, 3.8.1.2, 3.8.1.3, 3.8.1.9
   H(+) + glycolate + Cl(-) <=> chloroacetate + H2O  (intracellular)
   Genes: Bmul_2960 or Bmul_1226 or Bmul_2882 or Bmul_4539 or MetaCyc_GIYO_3968_MONOMER or MetaCyc_GIYO_353_MONOMER or MetaCyc_GIYO_2019_MONOMER

7. R05390, EC 5.5.1.1
   H(+) + 3-chloro-cis,cis-muconate(2-) <=> CO(2) + Cl(-) + protoanemonin  (intracellular)
   Genes: Bmul_3235 or Bmul_4960

8. Protoanemonin lactonohydrolase, EC 3.1.1.45
   H2O + protoanemonin <=> H(+) + cis-Acetylacrylate  (intracellular)
   Genes: Bmul_0184 or Bmul_4825 or Bmul_5328

9. R05449, EC 1.14.13.-
   H2O + 2,6-dichloro-p-hydroquinone + Cl(-) + 2 NAD(+) <=> H(+) + 2 NADH(2-) + dioxygen + 2,4,6-trichlorophenol  (intracellular)
   Genes: Bmul_6116

10. benzene,NADH:oxygene 1,2-oxidoreductase, EC 1.14.12.3
   H(+) + NADH(2-) + benzene + dioxygen <=> cis-1,2-dihydrobenzene-1,2-diol + NAD(+)  (intracellular)
   Genes: Bmul_0616 or Bmul_0617 or Bmul_3982 or Bmul_3994 or Bmul_4954 or Bmul_4955

11. R05448, EC 1.14.13.-
   H2O + 2,6-dichloro-p-hydroquinone + NAD(+) <=> H(+) + NADH(2-) + dioxygen + 2,6-dichlorophenol  (intracellular)
   Genes: Bmul_6116

12. R05446, EC 1.14.13.-
   H2O + Cl(-) + 5-chlorohydroxyquinol + 2 NAD(+) <=> H(+) + 2 NADH(2-) + 2,5-dichloro-p-quinol + dioxygen  (intracellular)
   Genes: Bmul_0617 or Bmul_3994 or Bmul_4954

13. R06851, EC 1.14.13.-
   H2O + NADP(+) + benzene-1,2,4-triol <=> H(+) + hydroquinone + dioxygen + NADPH  (intracellular)
   Genes: Bmul_6116

14. catechol:oxygen 1,2-oxidoreductase, EC 1.13.11.1
   2 H(+) + 2-chloro-cis,cis-muconate(2-) <=> 3-chlorocatechol + dioxygen  (intracellular)
   Genes: Bmul_3237 or Bmul_4961 or Bmul_6070 or MetaCyc_GIYO_5454_MONOMER

15. catechol:oxygen 1,2-oxidoreductase, EC 1.13.11.1
   H(+) + 2,3,5-trichloro-cis,cis-muconate(2-) <=> dioxygen + 3,4,6-trichlorocatechol  (intracellular)
   Genes: Bmul_3237 or Bmul_4961 or Bmul_6070

16. 2,4-dichlorophenol,NADPH:oxygen oxidoreductase(6-hydroxylating), EC 1.14.13.20
   H2O + 3,5-dichlorocatechol + NADP(+) <=> H(+) + 2,4-dichlorophenol + dioxygen + NADPH  (intracellular)
   Genes: Bmul_2460 or MetaCyc_GIYO_773_MONOMER

17. 4-chlorophenol,NADPH:oxygen oxidoreductase (6-hydroxylating), EC 1.14.13.-, 1.14.13.20
   H2O + 4-chlorocatechol + NADP(+) <=> H(+) + dioxygen + 4-chlorophenol + NADPH  (intracellular)
   Genes: Bmul_2460

18. R04258, EC 1.13.11.1
   2 H(+) + 3-chloro-cis,cis-muconate(2-) <=> 4-chlorocatechol + dioxygen  (intracellular)
   Genes: Bmul_3237 or Bmul_4961 or Bmul_6070 or MetaCyc_GIYO_5454_MONOMER

19. tetrachlorocatechol:oxygen 1,2-oxidoreductase, EC 1.13.11.1
   H(+) + tetrachloro-cis,cis-muconate(2-) <=> dioxygen + tetrachlorocatechol  (intracellular)
   Genes: Bmul_3237 or Bmul_4961 or Bmul_6070

20. Benzene-1,2,4-triol:oxygen 1,2-oxidoreductase (decyclizing), EC 1.13.11.37
   2 H(+) + maleylacetate <=> dioxygen + benzene-1,2,4-triol  (intracellular)
   Genes: MetaCyc_GIYO_5454_MONOMER

21. Pentachlorophenol,NADPH:oxygen oxidoreductase (hydroxylating, dechloronating), EC 1.14.13.50
   H2O + Cl(-) + 2 NADP(+) + Tetrachlorohydroquinone <=> H(+) + pentachlorophenolate + dioxygen + 2 NADPH  (intracellular)
   Genes: MetaCyc_GIYO_873_MONOMER

22. R05403, EC 2.5.1.-
   H(+) + glutathione disulfide(2-) + 2,6-dichloro-p-hydroquinone + Cl(-) <=> 2,3,6-trichlorohydroquinone + 2 glutathione  (intracellular)

23. R05402, EC 2.5.1.-
   H(+) + glutathione disulfide(2-) + Cl(-) + 2,3,6-trichlorohydroquinone <=> 2 glutathione + Tetrachlorohydroquinone  (intracellular)

24. 4-carboxymethylenebut-2-en-4-olide lactonohydrolase, EC 3.1.1.45
   H2O + 2,5-dichloro-trans-dienelactone <=> H(+) + 2,5-dichloro-4-oxohex-2-enedioate(2-)  (intracellular)
   Genes: Bmul_0184 or Bmul_4825 or Bmul_5328

25. 2,3,5-trichlorodienelactone lactonohydrolase, EC 3.1.1.45
   H2O + 2,3,5-Trichlorodienelactone <=> H(+) + 2,3,5-trichloromaleylacetic acid  (intracellular)
   Genes: Bmul_0184 or Bmul_4825 or Bmul_5328

26. 2-Chloro-2,5-dihydro-5-oxofuran-2-acetate lyase (decyclizing), EC 5.5.1.7
   H(+) + 3-chloro-cis,cis-muconate(2-) <=> (2-chloro-5-oxo-2,5-dihydro-2-furyl)acetate  (intracellular)
   Genes: MetaCyc_GIYO_3552_MONOMER

Genes: Bmul_6116, Bmul_0184, Bmul_4825, Bmul_5328, MetaCyc_GIYO_4212_MONOMER, MetaCyc_GIYO_2877_MONOMER, MetaCyc_GIYO_3689_MONOMER, MetaCyc_GIYO_3078_MONOMER, MetaCyc_GIYO_5359_MONOMER, Bmul_3237, Bmul_4961, Bmul_6070, MetaCyc_GIYO_5454_MONOMER, Bmul_2960, Bmul_1226, Bmul_2882, Bmul_4539, MetaCyc_GIYO_3968_MONOMER, MetaCyc_GIYO_353_MONOMER, MetaCyc_GIYO_2019_MONOMER, Bmul_0616, Bmul_0617, Bmul_3982, Bmul_3994, Bmul_4954, Bmul_4955, Bmul_2460, MetaCyc_GIYO_773_MONOMER, Bmul_3235, Bmul_4960, MetaCyc_GIYO_3552_MONOMER, MetaCyc_GIYO_5462_MONOMER, MetaCyc_GIYO_873_MONOMER